RNA biosynthesis > RNA polymerase II-dependent transcription > transcription elongation > ELONGATOR transcription elongation complex > component ELP4
Digitaria exilis, MapMan bin assignment (PLAZA 5.0)

Identifier: 15.3.5.2.4
Parent bin: RNA biosynthesis > RNA polymerase II-dependent transcription > transcription elongation > ELONGATOR transcription elongation complex

Genes assigned to this bin (2):
- Dexi9A01G0007050
- Dexi9B01G0006740
